# OB06G16250 targets

Organism: Oryza brachyantha
Source: PlantRegMap
Method: promoter motif matches that lie in conserved elements or pass the FunTFBS conservation filter

Targets with a functional binding site (FunTFBS) (14):
EPlOBRG00000000921, EPlOBRG00000001329, OB0151G10010, OB01G14270, OB02G37700, OB03G32200, OB03G45730, OB04G14950, OB04G17120, OB04G21520, OB06G17260, OB06G34270, OB11G17600, OB12G22550

Targets with a motif in a conserved element (42):
EPlOBRG00000000183, EPlOBRG00000000514, EPlOBRG00000000641, EPlOBRG00000000887, EPlOBRG00000001321, OB01G24540, OB01G27760, OB01G34290, OB01G55150, OB02G14700, OB02G19240, OB02G25990, OB02G27340, OB02G44240, OB02G44370, OB03G14820, OB03G31910, OB03G32120, OB03G45010, OB04G13240, OB04G17970, OB04G34760, OB05G10040, OB05G13180, OB05G14730,
OB05G16340, OB05G25530, OB05G30980, OB05G32410, OB06G13860, OB07G20230, OB07G26480, OB08G12130, OB08G16670, OB08G17620, OB08G20370, OB09G16810, OB09G21320, OB10G15010, OB10G22020, OB11G20020, OB12G18070
